Organism: Klebsiella indica. Proteins placed by automatic annotation (unreviewed entries).

Sub-pathway: 3-deoxy-D-manno-octulosonate from D-ribulose 5-phosphate
Step 2 of 3: 3-deoxy-8-phosphooctulonate synthase (EC 2.5.1.55). Genes: kdsA (FE839_08150, A0A5R9LKW7)
  D-arabinose 5-phosphate + phosphoenolpyruvate + H2O = 3-deoxy-alpha-D-manno-2-octulosonate-8-phosphate + phosphate [RHEA:14053]
Step 3 of 3: 3-deoxy-manno-octulosonate-8-phosphatase (EC 3.1.3.45). Genes: kdsC (FE839_22170, A0A5R9L9E8)
  3-deoxy-alpha-D-manno-2-octulosonate-8-phosphate + H2O = 3-deoxy-alpha-D-manno-oct-2-ulosonate + phosphate [RHEA:11500]

Pathway: 3-deoxy-D-manno-octulosonate biosynthesis (carbohydrate biosynthesis) in Klebsiella indica.
